# Protein homeostasis > ubiquitin-proteasome system > membrane-associated protein degradation > ER-associated protein degradation (ERAD) > HRD1 E3 ubiquitin ligase complex > adaptor protein component HRD3

Organism: Brachypodium distachyon
Source: MapMan bin assignment (PLAZA 5.0)

Genes assigned to this bin (1):
- LOC100839974 (ERAD-associated E3 ubiquitin-protein ligase component HRD3)

Identifier: 19.2.4.2.1.3
Parent bin: Protein homeostasis > ubiquitin-proteasome system > membrane-associated protein degradation > ER-associated protein degradation (ERAD) > HRD1 E3 ubiquitin ligase complex
